# Amino acid metabolism > biosynthesis > shikimate family > tryptophan > phosphoribosyanthranilate isomerase

Organism: Setaria viridis
Source: MapMan bin assignment (PLAZA 5.0)

Genes assigned to this bin (2):
- LOC117861349 (N-(5'-phosphoribosyl)anthranilate isomerase 1, chloroplastic)
- LOC117852799 (N-(5'-phosphoribosyl)anthranilate isomerase 1, chloroplastic)

Identifier: 4.1.5.3.3
Parent bin: Amino acid metabolism > biosynthesis > shikimate family > tryptophan
